A KEGG organism pathway
Organism: Paraclostridium sordellii (Prokaryotes > Bacteria > Clostridia > Paraclostridium)
The steps and any description are KEGG's general ones. This genome's genes are matched to them by orthology.
Only part of this genome's gene assignments is listed here.

Reaction sequence 1 (genes listed for only part of it)
(1) Propanoyl-CoA => (S)-Methylmalonyl-CoA. Reaction R01859.
(2) (S)-Methylmalonyl-CoA => (R)-Methylmalonyl-CoA. (R)-Methylmalonyl-CoA <=> (S)-Methylmalonyl-CoA (R02765, EC 5.1.99.1). Catalysed by methylmalonyl-CoA/ethylmalonyl-CoA epimerase: RSJ16_06790.
(3) (R)-Methylmalonyl-CoA <=> Succinyl-CoA (R00833, EC 5.4.99.2). Catalysed by methylmalonyl-CoA mutase, N-terminal domain: RSJ16_06775; methylmalonyl-CoA mutase, C-terminal domain: RSJ16_06780.

Further reactions
(2S)-Ethylmalonyl-CoA <=> (2R)-Ethylmalonyl-CoA (R09979, EC 5.1.99.1). Catalysed by methylmalonyl-CoA/ethylmalonyl-CoA epimerase: RSJ16_06790.
Glycine => L-Serine. 5,10-Methylenetetrahydrofolate + Glycine + H2O <=> Tetrahydrofolate + L-Serine (R00945, EC 2.1.2.1). Catalysed by glycine hydroxymethyltransferase: RSJ16_15355.
Glycine => Ammonia. Glycine + Tetrahydrofolate + NAD+ <=> 5,10-Methylenetetrahydrofolate + Ammonia + CO2 + NADH + H+ (R01221, EC 1.4.1.27). Catalysed by glycine cleavage system P protein (glycine dehydrogenase) subunit 1: RSJ16_05575; glycine cleavage system P protein (glycine dehydrogenase) subunit 2: RSJ16_05580; dihydrolipoyl dehydrogenase: RSJ16_15735; glycine cleavage system H protein: RSJ16_15705.
L-Glutamate => L-Glutamine. ATP + L-Glutamate + Ammonia <=> ADP + Orthophosphate + L-Glutamine (R00253, EC 6.3.1.2). Catalysed by glutamine synthetase: RSJ16_13270.
Ethylene glycol <=> Glycolaldehyde. Ethylene glycol + NAD+ <=> Glycolaldehyde + NADH + H+ (R01781, EC 1.1.1.77). Catalysed by lactaldehyde reductase: RSJ16_09015.

Name of this pathway: Glyoxylate and dicarboxylate metabolism - Paraclostridium sordellii
KEGG pathway psor00630
Class: Metabolism > Carbohydrate metabolism
